One subsystem of Gut microbiome atlas model msp_0641, a genome-scale metabolic model of unclassified Ruminococcaceae (metagenomic species pangenome msp_0641): 8 reactions.
The model file names no subsystems; reactions are grouped by the subsystem or pathway that their identifiers have in BiGG, VMH, KEGG or MetaCyc, so a group may be only a fragment of its pathway.

- NAD + Formate => NADH + CO2 in the cytosol. Formate:NAD+ oxidoreductase (EC 1.2.1.2), no gene assigned.
- H2O + 2-Phosphoglycolate => Phosphate + H+ + Glycolate in the cytosol. 2-Phosphoglycolate phosphohydrolase (EC 3.1.3.18), no gene assigned.
- O2 + Glycolate => H2O2 + Glyoxalate in the cytosol. (S)-2-Hydroxy-acid:oxygen 2-oxidoreductase (EC 1.1.3.15), no gene assigned.
- NADPH + Glyoxalate + H+ => NADP + Glycolate in the cytosol. Glycolate:NADP+ oxidoreductase (EC 1.1.1.79, 1.1.1.26), no gene assigned.
- NADH + Glyoxalate + H+ => NAD + Glycolate in the cytosol. Glycolate:NAD+ oxidoreductase (EC 1.1.1.26, 1.1.1.29), no gene assigned.
- NAD + 1,2-Ethanediol <=> NADH + H+ + Glycolaldehyde in the cytosol. Glycol:NAD+ oxidoreductase (EC 1.1.1.77), no gene assigned.
- H2O + NAD + Glycolaldehyde => NADH + 2 H+ + Glycolate in the cytosol. glycolaldehyde:NAD+ oxidoreductase (EC 1.2.1.21), no gene assigned.
- NADPH + H+ + Acetoacetyl-CoA => NADP + (R)-3-Hydroxybutanoyl-CoA in the cytosol. (R)-3-Hydroxybutanoyl-CoA:NADP+ oxidoreductase (EC 1.1.1.36), no gene assigned.

Subsystem: Glyoxylate and dicarboxylate metabolism